Phosphonate and phosphinate metabolism - Encephalitozoon hellem
KEGG pathway ehe00440
Organism: Encephalitozoon hellem (Eukaryotes > Fungi > Fungi incertae sedis > Microsporidia)
Derived from the reference map by orthology, which does not show that the pathway is active here.
Class: Metabolism > Metabolism of other amino acids

Reactions:
  2-Aminoethylphosphonate => CMP-2-aminoethylphosphonate. CTP + 2-Aminoethylphosphonate <=> Diphosphate + CMP-2-aminoethylphosphonate (R04247, EC 2.7.7.14). Catalysed by ethanolamine-phosphate cytidylyltransferase: EHEL_110750.
  CMP-2-aminoethylphosphonate => Diacylglyceryl-2-aminoethylphosphonate. CMP-2-aminoethylphosphonate + 1,2-Diacyl-sn-glycerol <=> CMP + Diacylglyceryl-2-aminoethylphosphonate (R04920, EC 2.7.8.1). Catalysed by ethanolaminephosphotransferase: EHEL_110490.
